Organism: Samsonia erythrinae. Proteins placed by automatic annotation (unreviewed entries).

Sub-pathway: L-glutamate 5-semialdehyde from L-glutamate
Step 1 of 2: glutamate 5-kinase (EC 2.7.2.11). Genes: proB (EDC54_11513, A0A4R3VHP7)
  L-glutamate + ATP = L-glutamyl 5-phosphate + ADP [RHEA:14877]
Step 2 of 2: glutamate-5-semialdehyde dehydrogenase (EC 1.2.1.41). Genes: proA (EDC54_11512, A0A4R3VGY5)
  L-glutamate 5-semialdehyde + phosphate + NADP(+) = L-glutamyl 5-phosphate + NADPH + H(+) [RHEA:19541]

Sub-pathway: L-proline from L-glutamate 5-semialdehyde
Step 1 of 1: pyrroline-5-carboxylate reductase (EC 1.5.1.2). Genes: proC (EDC54_10611, A0A4R3VMT6)
  L-proline + NADP(+) = (S)-1-pyrroline-5-carboxylate + NADPH + 2 H(+) [RHEA:14109]
  L-proline + NAD(+) = (S)-1-pyrroline-5-carboxylate + NADH + 2 H(+) [RHEA:14105]

Pathway: L-proline biosynthesis (amino-acid biosynthesis) in Samsonia erythrinae.
